One subsystem of EMBL GEMs Lactobacillus mellifer Bin4, a genome-scale metabolic model of Lactobacillus mellifer Bin4: 7 reactions and 5 genes.
The model file names no subsystems; reactions are grouped by the subsystem or pathway that their identifiers have in BiGG, VMH, KEGG or MetaCyc, so a group may be only a fragment of its pathway.

1. Dihydrofolate reductase
   7,8-Dihydrofolate + NADP+ <=> NADPH + Folate  (cytosol)
   Genes: WP_046316523.1

2. Formate-tetrahydrofolate ligase, EC 6.3.4.3
   ATP + Formate + 5,6,7,8-Tetrahydrofolate => 10-Formyltetrahydrofolate + ADP + Phosphate  (cytosol)
   Genes: WP_046316438.1

3. Methenyltetrahydrofolate cyclohydrolase, EC 3.5.4.9
   H2O + 5,10-Methenyltetrahydrofolate <=> 10-Formyltetrahydrofolate + H+  (cytosol)
   Genes: WP_046316159.1 or WP_046316438.1

4. Glycolaldehyde dehydrogenase, EC 1.2.1.21
   Glycolaldehyde + H2O + NAD+ => Glycolate + 2 H+ + NADH  (cytosol)

5. Methylenetetrahydrofolate dehydrogenase (NADP), EC 1.5.1.5
   5,10-Methylenetetrahydrofolate + NADP+ <=> 5,10-Methenyltetrahydrofolate + NADPH  (cytosol)
   Genes: WP_046316159.1

6. Tetrahydrofolate aminomethyltransferase, EC 2.1.2.10
   H2O + 5,10-Methenyltetrahydrofolate => 5-Formyltetrahydrofolate + H+  (cytosol)
   Genes: WP_046316756.1

7. Aminomethyltransferase, EC 2.1.2.10
   5-Formyltetrahydrofolate + H+ => H2O + 5,10-Methenyltetrahydrofolate  (cytosol)
   Genes: WP_046316060.1

Subsystem: Folate Metabolism